MapMan bin: Amino acid metabolism > biosynthesis > aspartate family > aspartate-derived amino acids > methionine > S-methylmethionine cycle
Species: Trifolium pratense
Database: MapMan bin assignment (PLAZA 5.0)
Identifier: 4.1.2.2.6.3
Parent bin: Amino acid metabolism > biosynthesis > aspartate family > aspartate-derived amino acids > methionine
Child terms with annotated genes: Amino acid metabolism > biosynthesis > aspartate family > aspartate-derived amino acids > methionine > S-methylmethionine cycle > homocysteine S-methyltransferase (3); Amino acid metabolism > biosynthesis > aspartate family > aspartate-derived amino acids > methionine > S-methylmethionine cycle > methionine S-methyltransferase (1)

Amino acid metabolism > biosynthesis > aspartate family > aspartate-derived amino acids > methionine > S-methylmethionine cycle > homocysteine S-methyltransferase (3):
- TPR.G26124
- TPR.G27961
- TPR.G24319

Amino acid metabolism > biosynthesis > aspartate family > aspartate-derived amino acids > methionine > S-methylmethionine cycle > methionine S-methyltransferase (1):
TPR.G5956
